L-proline biosynthesis in Chara braunii

Class: Amino-acid biosynthesis. Proteins placed by automatic annotation (unreviewed entries).

Sub-pathway: L-glutamate 5-semialdehyde from L-glutamate
Step 2 of 2: glutamate-5-semialdehyde dehydrogenase (EC 1.2.1.41); glutamate 5-kinase (EC 2.7.2.11). Genes: CBR_g41476 (A0A388LW41)
  L-glutamate 5-semialdehyde + phosphate + NADP(+) = L-glutamyl 5-phosphate + NADPH + H(+) [RHEA:19541]
  L-glutamate + ATP = L-glutamyl 5-phosphate + ADP [RHEA:14877]

Sub-pathway: L-proline from L-glutamate 5-semialdehyde
Step 1 of 1: pyrroline-5-carboxylate reductase (EC 1.5.1.2). Genes: CBR_g16006 (A0A388JSW0)
  L-proline + NAD(+) = (S)-1-pyrroline-5-carboxylate + NADH + 2 H(+) [RHEA:14105]
  L-proline + NADP(+) = (S)-1-pyrroline-5-carboxylate + NADPH + 2 H(+) [RHEA:14109]

Not placed at a step:
Other members. Genes: CBR_g34489 (A0A388LIR2)
